Threonine and Lysine Metabolism in Algoriphagus zhangzhouensis DSM 25035
Subsystem of EMBL GEMs Algoriphagus zhangzhouensis DSM 25035, a genome-scale metabolic model of Algoriphagus zhangzhouensis DSM 25035. It holds 12 reactions and 16 genes.
The model file names no subsystems; reactions are grouped by the subsystem or pathway that their identifiers have in BiGG, VMH, KEGG or MetaCyc, so a group may be only a fragment of its pathway.

1. Aspartate kinase, EC 2.7.2.4
   L-Aspartate + ATP <-> 4-Phospho-L-aspartate + ADP  (cytosol)
   Genes: WP_073570967.1 or WP_073571326.1

2. Aspartate-semialdehyde dehydrogenase, EC 1.2.1.11
   L-Aspartate 4-semialdehyde + Nicotinamide adenine dinucleotide phosphate + Phosphate <-> 4-Phospho-L-aspartate + H+ + Nicotinamide adenine dinucleotide phosphate - reduced  (cytosol)
   Genes: WP_073572648.1

3. L-allo-threonine dehydrogenase, EC 1.1.1.381
   L-Allo-threonine + Nicotinamide adenine dinucleotide phosphate <-> L-2-Amino-3-oxobutanoate + H+ + Nicotinamide adenine dinucleotide phosphate - reduced  (cytosol)
   Genes: WP_073572608.1

4. Homoserine dehydrogenase (NADPH), EC 1.1.1.3
   L-Homoserine + Nicotinamide adenine dinucleotide phosphate <-> L-Aspartate 4-semialdehyde + H+ + Nicotinamide adenine dinucleotide phosphate - reduced  (cytosol)
   Genes: WP_073570967.1

5. Dihydrodipicolinate synthase
   L-Aspartate 4-semialdehyde + Pyruvate -> 2,3-Dihydrodipicolinate + H+ + 2 H2O  (cytosol)
   Genes: WP_073571864.1 or WP_073572153.1

6. Dihydrodipicolinate reductase (NADPH), EC 1.3.1.26
   2,3-Dihydrodipicolinate + H+ + Nicotinamide adenine dinucleotide phosphate - reduced -> Nicotinamide adenine dinucleotide phosphate + 2,3,4,5-Tetrahydrodipicolinate  (cytosol)
   Genes: WP_073573450.1

7. Tetrahydrodipicolinate succinylase, EC 2.3.1.117
   H2O + Succinyl-CoA + 2,3,4,5-Tetrahydrodipicolinate -> Coenzyme A + N-Succinyl-2-L-amino-6-oxoheptanedioate  (cytosol)
   Genes: WP_073570136.1 or WP_073572371.1 or WP_073573269.1

8. Succinyldiaminopimelate transaminase, EC 2.6.1.17
   2-Oxoglutarate + N-Succinyl-LL-2,6-diaminoheptanedioate <-> L-Glutamate + N-Succinyl-2-L-amino-6-oxoheptanedioate  (cytosol)
   Genes: WP_073569897.1

9. Succinyl-diaminopimelate desuccinylase, EC 3.5.1.18
   H2O + N-Succinyl-LL-2,6-diaminoheptanedioate -> LL-2,6-Diaminoheptanedioate + Succinate  (cytosol)
   Genes: WP_073571068.1 or WP_083586392.1

10. Diaminopimelate epimerase, EC 5.1.1.7
   LL-2,6-Diaminoheptanedioate <-> Meso-2,6-Diaminoheptanedioate  (cytosol)
   Genes: WP_073571735.1

11. Diaminopimelate decarboxylase, EC 4.1.1.20
   Meso-2,6-Diaminoheptanedioate + H+ -> CO2 + L-Lysine  (cytosol)
   Genes: WP_073571722.1

12. Threonine synthase, EC 4.2.3.1
   H2O + O-Phospho-L-homoserine -> Phosphate + L-Threonine  (cytosol)
   Genes: WP_073570965.1